Organism: Lactuca sativa
Source: MapMan bin assignment (PLAZA 5.0)

Genes assigned to this bin (1):
- Lsat_1_v5_gn_2_29601

MapMan bin: Nutrient uptake > sulfur assimilation > sulfate assimilation > Fd-dependent sulfite reductase (SIR)
Identifier: 25.2.1.4
Parent bin: Nutrient uptake > sulfur assimilation > sulfate assimilation
